A KEGG organism pathway
Organism: Enterobacter chengduensis (Prokaryotes > Bacteria > Enterobacteria > Enterobacter)
The steps and any description are KEGG's general ones. This genome's genes are matched to them by orthology.

Reactions:
3-Chloro-2-methyldienelactone => 3-Chloro-2-methylmaleylacetate. 3-Chloro-2-methyldienelactone + H2O <=> 3-Chloro-2-methylmaleylacetate (R09220, EC 3.1.1.45). Catalysed by carboxymethylenebutenolidase: FY206_23475.
2-Chloro-5-methyl-cis-dienelactone => 2-Chloro-5-methylmaleylacetate. 2-Chloro-5-methyl-cis-dienelactone + H2O <=> 2-Chloro-5-methylmaleylacetate (R09222, EC 3.1.1.45). Catalysed by carboxymethylenebutenolidase: FY206_23475.

The pathway described above: Toluene degradation - Enterobacter chengduensis
KEGG pathway echg00623
Class: Metabolism > Xenobiotics biodegradation and metabolism
